Target: GHRHR
Organism: Homo sapiens
Evidence: text mining, prediction, high-throughput screens or automatic expansion of pathway diagrams; not curated as such by hand
Identifier: Q02643
Protein name: Growth hormone-releasing hormone receptor

Text-mined or predicted regulation:
- POU1F1 (Pituitary-specific positive transcription factor 1) induces transcription of GHRHR [ExTRI, GEREDB; PMID 10207037, 10429879, 10465288, 11875102, 16326834, 17536003, 20381582, 21044116, 8625613]
- TP53 (Cellular tumor antigen p53) induces transcription of GHRHR [ExTRI; PMID 10529175, 11852084, 24297337, 24737129]
- AHR (Aryl hydrocarbon receptor) induces transcription of GHRHR [ExTRI; PMID 10561076, 14678789, 18086832]
- AR (Androgen receptor) induces transcription of GHRHR [ExTRI; PMID 1428232, 19533338]
- CEBPB (CCAAT/enhancer-binding protein beta) induces transcription of GHRHR [ExTRI; PMID 15299028, 22074460]
- RARA (Retinoic acid receptor alpha) induces transcription of GHRHR [ExTRI; PMID 12645859, 8625613]
- APEX1 (DNA repair nuclease/redox regulator APEX1) induces transcription of GHRHR [ExTRI; PMID 24297337]
- BCL6 (B-cell lymphoma 6 protein) induces transcription of GHRHR [ExTRI; PMID 17404575]
- BMAL1 (Basic helix-loop-helix ARNT-like protein 1) induces transcription of GHRHR [ExTRI; PMID 18332112]
- CXXC1 (CXXC-type zinc finger protein 1) induces transcription of GHRHR [ExTRI; PMID 19207817]
- EGR1 (Early growth response protein 1) induces transcription of GHRHR [ExTRI, PAZAR, DoRothEA confidence D; PMID 19557503]
- ELF1 (ETS-related transcription factor Elf-1) induces transcription of GHRHR [ExTRI; PMID 23534406]
- EPAS1 (Endothelial PAS domain-containing protein 1) induces transcription of GHRHR [ExTRI; PMID 12824304]
- EZH2 (Histone-lysine N-methyltransferase EZH2) induces transcription of GHRHR [ExTRI; PMID 23918806]
- FOSB+JUN complex induces transcription of GHRHR [ExTRI; PMID 10352021]
- FOSB+JUNB complex induces transcription of GHRHR [ExTRI; PMID 10352021]
- FOSB+JUND complex induces transcription of GHRHR [ExTRI; PMID 10352021]
- FOSL1+JUN complex induces transcription of GHRHR [ExTRI; PMID 10352021]
- FOSL1+JUNB complex induces transcription of GHRHR [ExTRI; PMID 10352021]
- FOSL1+JUND complex induces transcription of GHRHR [ExTRI; PMID 10352021]
- FOSL2+JUN complex induces transcription of GHRHR [ExTRI; PMID 10352021]
- FOSL2+JUNB complex induces transcription of GHRHR [ExTRI; PMID 10352021]
- FOSL2+JUND complex induces transcription of GHRHR [ExTRI; PMID 10352021]
- FOS+JUN complex induces transcription of GHRHR [ExTRI; PMID 10352021]
- FOS+JUNB complex induces transcription of GHRHR [ExTRI; PMID 10352021]
- FOS+JUND complex induces transcription of GHRHR [ExTRI; PMID 10352021]
- FOXP3 (Forkhead box protein P3) induces transcription of GHRHR [ExTRI; PMID 18832697]
- HAND1 (Heart- and neural crest derivatives-expressed protein 1) induces transcription of GHRHR [ExTRI; PMID 9032280]
- HIF3A (Hypoxia-inducible factor 3-alpha) represses transcription of GHRHR [ExTRI; PMID 12824304]
- HOXA10 (Homeobox protein Hox-A10) induces transcription of GHRHR [ExTRI; PMID 24037888]
- ID1 (DNA-binding protein inhibitor ID-1) induces transcription of GHRHR [ExTRI; PMID 11840324]
- IRF1 (Interferon regulatory factor 1) induces transcription of GHRHR [ExTRI; PMID 18395009]
- JUN complex induces transcription of GHRHR [ExTRI; PMID 10352021]
- JUN (Transcription factor Jun) induces transcription of GHRHR [ExTRI; PMID 10352021]
- JUNB complex induces transcription of GHRHR [ExTRI; PMID 10352021]
- JUNB (Transcription factor JunB) induces transcription of GHRHR [ExTRI; PMID 17370299]
- JUNB+JUND complex induces transcription of GHRHR [ExTRI; PMID 10352021]
- JUND complex induces transcription of GHRHR [ExTRI; PMID 10352021]
- JUN+JUNB complex induces transcription of GHRHR [ExTRI; PMID 10352021]
- JUN+JUND complex induces transcription of GHRHR [ExTRI; PMID 10352021]
- KDM5B (Lysine-specific demethylase 5B) induces transcription of GHRHR [ExTRI; PMID 23970103]
- KMT2B (Histone-lysine N-methyltransferase 2B) induces transcription of GHRHR [ExTRI; PMID 22713656]
- MYC (Myc proto-oncogene protein) induces transcription of GHRHR [ExTRI; PMID 1321271]
- NR2C1 (Nuclear receptor subfamily 2 group C member 1) induces transcription of GHRHR [ExTRI; PMID 18155158]
- NRG1 (Pro-neuregulin-1, membrane-bound isoform) induces transcription of GHRHR [ExTRI; PMID 17521572]
- PAX3 (Paired box protein Pax-3) induces transcription of GHRHR [ExTRI; PMID 19878288]
- PRDM1 (PR domain zinc finger protein 1) induces transcription of GHRHR [ExTRI; PMID 23162130]
- PROX1 (Prospero homeobox protein 1) induces transcription of GHRHR [ExTRI; PMID 20558617]
- SNAI1 (Zinc finger protein SNAI1) induces transcription of GHRHR [ExTRI; PMID 12761851]
- SPI1 (Transcription factor PU.1) induces transcription of GHRHR [ExTRI; PMID 23534406]
- SRY (Sex-determining region Y protein) induces transcription of GHRHR [ExTRI; PMID 20005972]
- TFAM (Transcription factor A, mitochondrial) induces transcription of GHRHR [ExTRI; PMID 10799324]
- TFCP2 (Alpha-globin transcription factor CP2) induces transcription of GHRHR [ExTRI; PMID 19207817]
- THRB (Thyroid hormone receptor beta) induces transcription of GHRHR [ExTRI; PMID 17090972]
- WT1 (Wilms tumor protein) induces transcription of GHRHR [ExTRI; PMID 9366517]
- ZBTB7A (Zinc finger and BTB domain-containing protein 7A) induces transcription of GHRHR [ExTRI; PMID 19723341]
- Transcription factors without a cited paper, each regulates transcription of GHRHR: CEBPA, CTCF, FOS, FOXA1, MITF, SOX2, TFAP2C [PAZAR, DoRothEA confidence D]; THAP1 [ReMap, DoRothEA confidence D]